A KEGG organism pathway
Organism: Ferrimonas lipolytica (Prokaryotes > Bacteria > other Gammaproteobacteria > Ferrimonas)
Projected from a reference pathway through KEGG orthologs, so not all of it need apply to this organism.

Reactions:
  L-Alanine <=> D-Alanine (R00401, EC 5.1.1.1). Catalysed by alanine racemase: alr (HER31_10765), alr (HER31_13330).
  D-Alanine => D-Alanyl-D-alanine. ATP + 2 D-Alanine <=> ADP + Orthophosphate + D-Alanyl-D-alanine (R01150, EC 6.3.2.4). Catalysed by D-alanine-D-alanine ligase: HER31_17505.
  D-Glutamine => D-Glutamate. D-Glutamine + H2O <=> D-Glutamate + Ammonia (R01579, EC 3.5.1.2). Catalysed by glutaminase: glsB (HER31_01645).
  D-Glutamate => UDP-N-acetylmuramoyl-L-alanyl-D-glutamate. ATP + UDP-N-acetylmuramoyl-L-alanine + D-Glutamate <=> ADP + Orthophosphate + UDP-N-acetylmuramoyl-L-alanyl-D-glutamate (R02783, EC 6.3.2.9). Catalysed by UDP-N-acetylmuramoylalanine--D-glutamate ligase: HER31_17485.
  L-Glutamate <=> D-Glutamate (R00260, EC 5.1.1.3). Catalysed by glutamate racemase: HER31_16870.
  LL-2,6-Diaminoheptanedioate <=> meso-2,6-Diaminoheptanedioate (R02735, EC 5.1.1.7). Catalysed by diaminopimelate epimerase: dapF (HER31_15090).
  meso-2,6-Diaminoheptanedioate => L-Lysine. meso-2,6-Diaminoheptanedioate <=> L-Lysine + CO2 (R00451, EC 4.1.1.20). Catalysed by diaminopimelate decarboxylase: lysA (HER31_15085).

This pathway is D-Amino acid metabolism - Ferrimonas lipolytica.
KEGG pathway fes00470
Class: Metabolism > Metabolism of other amino acids
